A KEGG organism pathway
Organism: Echinicola vietnamensis (Prokaryotes > Bacteria > Bacteroidota > Echinicola)
Projected from a reference pathway through KEGG orthologs, so not all of it need apply to this organism.

Genes:
* Echvi_0987: molecular chaperone of HSP90 family [K04079]
* Echvi_0557: molecular chaperone (small heat shock protein) [K13993]

Name of this pathway: Protein processing in endoplasmic reticulum - Echinicola vietnamensis
KEGG pathway evi04141
Class: Genetic Information Processing > Folding, sorting and degradation
